EMBL GEMs Paenibacillus massiliensis 2301065 DSM 16942: Glycolysis / Gluconeogenesis
Organism: Paenibacillus massiliensis 2301065 DSM 16942
21 reactions and 33 genes.
The model file names no subsystems; reactions are grouped by the subsystem or pathway that their identifiers have in BiGG, VMH, KEGG or MetaCyc, so a group may be only a fragment of its pathway.

1. Alcohol dehydrogenase (ethanol, NADP) (ALCD2y), EC 1.1.1.1, 1.1.1.184, 1.1.1.2
   Ethanol + Nicotinamide adenine dinucleotide phosphate ⇌ Acetaldehyde + H+ + Nicotinamide adenine dinucleotide phosphate - reduced  (cytosol)
   Genes: WP_018884472.1 or WP_018887717.1

2. Enolase (ENO), EC 4.2.1.11
   D-Glycerate 2-phosphate ⇌ H2O + Phosphoenolpyruvate  (cytosol)
   Genes: WP_018888165.1

3. Pyruvate kinase (PYK), EC 2.7.1.40
   ADP + H+ + Phosphoenolpyruvate → ATP + Pyruvate  (cytosol)
   Genes: WP_018883539.1 or WP_018886056.1 or WP_018886959.1

4. L-lactate dehydrogenase (LDH_L), EC 1.1.1.27
   L-Lactate + Nicotinamide adenine dinucleotide ⇌ H+ + Nicotinamide adenine dinucleotide - reduced + Pyruvate  (cytosol)
   Genes: WP_018884370.1 or WP_018887163.1

5. Pyruvate dehydrogenase (PDH), EC 2.3.1.12
   Coenzyme A + Nicotinamide adenine dinucleotide + Pyruvate → Acetyl-CoA + CO2 + Nicotinamide adenine dinucleotide - reduced  (cytosol)
   Genes: (WP_018884300.1 and WP_018884301.1 and WP_018884302.1) or (WP_018884299.1 and WP_018884300.1 and WP_018884301.1 and WP_018884302.1)

6. Phosphoenolpyruvate synthase (PPS), EC 2.7.9.2
   ATP + H2O + Pyruvate → AMP + 2 H+ + Phosphoenolpyruvate + Phosphate  (cytosol)
   Genes: WP_018884487.1

7. Glycine-cleavage complex (GCCc), EC 1.8.1.4
   Nicotinamide adenine dinucleotide + Dihydrolipolprotein → H+ + Nicotinamide adenine dinucleotide - reduced + Lipoylprotein  (cytosol)
   Genes: WP_018884302.1

8. Phosphoglycerate mutase (PGM), EC 5.4.2.12
   D-Glycerate 2-phosphate ⇌ 3-Phospho-D-glycerate  (cytosol)
   Genes: WP_018883991.1 or WP_018886557.1

9. Fructose-bisphosphate aldolase (FBA), EC 4.1.2.13
   D-Fructose 1,6-bisphosphate ⇌ Dihydroxyacetone phosphate + Glyceraldehyde 3-phosphate  (cytosol)
   Genes: WP_018888086.1

10. Triose-phosphate isomerase (TPI), EC 5.3.1.1
   Dihydroxyacetone phosphate ⇌ Glyceraldehyde 3-phosphate  (cytosol)
   Genes: WP_018888163.1

11. Glyceraldehyde-3-phosphate dehydrogenase (GAPD), EC 1.2.1.59
   Glyceraldehyde 3-phosphate + Nicotinamide adenine dinucleotide + Phosphate ⇌ 3-Phospho-D-glyceroyl phosphate + H+ + Nicotinamide adenine dinucleotide - reduced  (cytosol)
   Genes: WP_018888161.1

12. Fructose-bisphosphatase (FBP), EC 3.1.3.11
   D-Fructose 1,6-bisphosphate + H2O → D-Fructose 6-phosphate + Phosphate  (cytosol)
   Genes: WP_018884609.1

13. Phosphofructokinase (PFK), EC 2.7.1.11
   ATP + D-Fructose 6-phosphate → ADP + D-Fructose 1,6-bisphosphate + H+  (cytosol)
   Genes: WP_018885920.1

14. Glucose-6-phosphate isomerase (PGI), EC 5.3.1.9
   D-Glucose 6-phosphate ⇌ D-Fructose 6-phosphate  (cytosol)
   Genes: WP_018886594.1

15. Glucose-6-phosphate phosphatase (G6PP), EC 3.1.3.9
   D-Glucose 6-phosphate + H2O → D-Glucose + Phosphate  (cytosol)
   Genes: WP_018885221.1 or WP_018885826.1

16. Hexokinase (D-glucose:ATP) (HEX1), EC 2.7.1.2
   ATP + D-Glucose → ADP + D-Glucose 6-phosphate + H+  (cytosol)
   Genes: WP_018886892.1 or WP_018887274.1 or WP_018888152.1

17. 1,4-alpha-glucan branching enzyme (glycogen -> bglycogen) (GLBRAN2), EC 2.4.1.18
   Glycogen → Branching glycogen  (cytosol)
   Genes: WP_018884324.1

18. Glycogen debranching enzyme (bglycogen -> glycogen) (GLDBRAN2), EC 2.4.1.18
   Branching glycogen → Glycogen  (cytosol)

19. Glycogen phosphorylase (GLCP)
   Glycogen + Phosphate → D-Glucose 1-phosphate  (cytosol)
   Genes: WP_018883225.1 or WP_018884324.1

20. Glucose-1-phosphate adenylyltransferase (GLGC), EC 2.7.7.27
   ATP + D-Glucose 1-phosphate + H+ → ADPglucose + Diphosphate  (cytosol)
   Genes: WP_018883226.1 or WP_018883227.1 or WP_018887655.1

21. Glycogen synthase (ADPGlc) (GLCS1), EC 2.4.1.21
   ADPglucose → ADP + Glycogen + H+  (cytosol)
   Genes: WP_018884325.1 or WP_018886211.1

Genes: WP_018884472.1, WP_018887717.1, WP_018888165.1, WP_018888086.1, WP_018884609.1, WP_018885221.1, WP_018885826.1, WP_018888161.1, WP_018884302.1, WP_018884324.1, WP_018883225.1, WP_018884325.1, WP_018886211.1, WP_018883226.1, WP_018883227.1, WP_018887655.1, WP_018886892.1, WP_018887274.1, WP_018888152.1, WP_018884370.1, WP_018887163.1, WP_018884300.1, WP_018884301.1, WP_018884299.1, WP_018885920.1, WP_018886594.1, WP_018883991.1, WP_018886557.1, WP_018884487.1, WP_018883539.1, WP_018886056.1, WP_018886959.1, WP_018888163.1